IMP biosynthesis via de novo pathway in Bifidobacterium apousia

Class: Purine metabolism. Proteins placed by automatic annotation (unreviewed entries).

Sub-pathway: 5-amino-1-(5-phospho-D-ribosyl)imidazole from N(2)-formyl-N(1)-(5-phospho-D-ribosyl)glycinamide
Step 2 of 2: phosphoribosylformylglycinamidine cyclo-ligase (EC 6.3.3.1). Genes: purM (FPK30_02790, A0A556R689)
  2-formamido-N(1)-(5-O-phospho-beta-D-ribosyl)acetamidine + ATP = 5-amino-1-(5-phospho-beta-D-ribosyl)imidazole + ADP + phosphate + H(+) [RHEA:23032]

Sub-pathway: 5-amino-1-(5-phospho-D-ribosyl)imidazole-4-carboxylate from 5-amino-1-(5-phospho-D-ribosyl)imidazole (N5-CAIR route)
Step 1 of 2: 5-(carboxyamino)imidazole ribonucleotide synthase (EC 6.3.4.18). Genes: purK (FPK30_02755, A0A556R696)
  5-amino-1-(5-phospho-beta-D-ribosyl)imidazole + hydrogencarbonate + ATP = 5-carboxyamino-1-(5-phospho-D-ribosyl)imidazole + ADP + phosphate + 2 H(+) [RHEA:19317]
Step 2 of 2: 5-(carboxyamino)imidazole ribonucleotide mutase (EC 5.4.99.18). Genes: purE (FPK30_02750, A0A556R669)
  5-carboxyamino-1-(5-phospho-D-ribosyl)imidazole + H(+) = 5-amino-1-(5-phospho-D-ribosyl)imidazole-4-carboxylate [RHEA:13193]

Sub-pathway: 5-amino-1-(5-phospho-D-ribosyl)imidazole-4-carboxamide from 5-amino-1-(5-phospho-D-ribosyl)imidazole-4-carboxylate
Step 1 of 2: phosphoribosylaminoimidazolesuccinocarboxamide synthase (EC 6.3.2.6). Genes: purC (FPK30_02805, A0A556R680)
  5-amino-1-(5-phospho-D-ribosyl)imidazole-4-carboxylate + L-aspartate + ATP = (2S)-2-[5-amino-1-(5-phospho-beta-D-ribosyl)imidazole-4-carboxamido]succinate + ADP + phosphate + 2 H(+) [RHEA:22628]

Sub-pathway: IMP from 5-formamido-1-(5-phospho-D-ribosyl)imidazole-4-carboxamide
Step 1 of 1: IMP cyclohydrolase (EC 3.5.4.10); phosphoribosylaminoimidazolecarboxamide formyltransferase (EC 2.1.2.3). Genes: purH (FPK30_07500, A0A556R1G5)
  IMP + H2O = 5-formamido-1-(5-phospho-D-ribosyl)imidazole-4-carboxamide [RHEA:18445]
  (6R)-10-formyltetrahydrofolate + 5-amino-1-(5-phospho-beta-D-ribosyl)imidazole-4-carboxamide = 5-formamido-1-(5-phospho-D-ribosyl)imidazole-4-carboxamide + (6S)-5,6,7,8-tetrahydrofolate [RHEA:22192]

Sub-pathway: N(1)-(5-phospho-D-ribosyl)glycinamide from 5-phospho-alpha-D-ribose 1-diphosphate
Step 1 of 2: amidophosphoribosyltransferase (EC 2.4.2.14). Genes: purF (FPK30_02795, A0A556R682)
  5-phospho-beta-D-ribosylamine + L-glutamate + diphosphate = 5-phospho-alpha-D-ribose 1-diphosphate + L-glutamine + H2O [RHEA:14905]
Step 2 of 2: phosphoribosylamine--glycine ligase (EC 6.3.4.13). Genes: purD (FPK30_02785, A0A556R674)
  5-phospho-beta-D-ribosylamine + glycine + ATP = N(1)-(5-phospho-beta-D-ribosyl)glycinamide + ADP + phosphate + H(+) [RHEA:17453]
